Organism: Streptohalobacillus salinus. Proteins placed by automatic annotation (unreviewed entries).

Sub-pathway: CDP-diacylglycerol from sn-glycerol 3-phosphate
Step 3 of 3: phosphatidate cytidylyltransferase (EC 2.7.7.41). Genes: DES38_10278 (A0A2V3WGD8)
  a 1,2-diacyl-sn-glycero-3-phosphate + CTP + H(+) = a CDP-1,2-diacyl-sn-glycerol + diphosphate [RHEA:16229]

Pathway: CDP-diacylglycerol biosynthesis (phospholipid metabolism) in Streptohalobacillus salinus.
